# Biosynthesis of unsaturated fatty acids - Phaeodactylum tricornutum
KEGG pathway pti01040
Organism: Phaeodactylum tricornutum (Eukaryotes > Protists > Stramenopiles > Diatoms)
Genes are placed on KEGG's reference pathway by orthology. The organism may not use every step.
Class: Metabolism > Lipid metabolism

beta-Oxidation, peroxisome, VLCFA (module M00861, partly present):
Step 1: (6Z,9Z,12Z,15Z,18Z,21Z)-Tetracosahexaenoyl-CoA => (2E,6Z,9Z,12Z,15Z,18Z,21Z)-Tetracosaheptaenoyl-CoA. (6Z,9Z,12Z,15Z,18Z,21Z)-Tetracosahexaenoyl-CoA + Oxygen <=> (2E,6Z,9Z,12Z,15Z,18Z,21Z)-Tetracosaheptaenoyl-CoA + Hydrogen peroxide (R07934, EC 1.3.3.6). Catalysed by acyl-CoA oxidase: AOX1 (PHATRDRAFT_19979).
Step 2: (2E,6Z,9Z,12Z,15Z,18Z,21Z)-Tetracosaheptaenoyl-CoA => (3R,6Z,9Z,12Z,15Z,18Z,21Z)-3-Hydroxytetracosahexaenoyl-CoA. Reaction R07935. No gene is listed for this step.
Step 3: (3R,6Z,9Z,12Z,15Z,18Z,21Z)-3-Hydroxytetracosahexaenoyl-CoA => (6Z,9Z,12Z,15Z,18Z,21Z)-3-Oxotetracosahexaenoyl-CoA. Reaction R07936. No gene is listed for this step.
Step 4: (6Z,9Z,12Z,15Z,18Z,21Z)-3-Oxotetracosahexaenoyl-CoA => (4Z,7Z,10Z,13Z,16Z,19Z)-Docosahexaenoyl-CoA. (4Z,7Z,10Z,13Z,16Z,19Z)-Docosahexaenoyl-CoA + Acetyl-CoA <=> CoA + (6Z,9Z,12Z,15Z,18Z,21Z)-3-Oxotetracosahexaenoyl-CoA (R07937, EC 2.3.1.16). Catalysed by acetyl-CoA acyltransferase 1: KCT1 (PHATRDRAFT_41969).
Step 5: New starting compound: (6Z,9Z,12Z,15Z,18Z)-Tetracosapentaenoyl-CoA => (2E,6Z,9Z,12Z,15Z,18Z)-Tetracosahexaenoyl-CoA. (6Z,9Z,12Z,15Z,18Z)-Tetracosapentaenoyl-CoA + Oxygen <=> (2E,6Z,9Z,12Z,15Z,18Z)-Tetracosahexaenoyl-CoA + Hydrogen peroxide (R07950, EC 1.3.3.6). Catalysed by acyl-CoA oxidase: AOX1.
Step 6: (2E,6Z,9Z,12Z,15Z,18Z)-Tetracosahexaenoyl-CoA => (3R,6Z,9Z,12Z,15Z,18Z)-3-Hydroxytetracosapentaenoyl-CoA. Reaction R07951. No gene is listed for this step.
Step 7: (3R,6Z,9Z,12Z,15Z,18Z)-3-Hydroxytetracosapentaenoyl-CoA => (6Z,9Z,12Z,15Z,18Z)-3-Oxotetracosapentaenoyl-CoA. Reaction R07952. No gene is listed for this step.
Step 8: (6Z,9Z,12Z,15Z,18Z)-3-Oxotetracosapentaenoyl-CoA => (4Z,7Z,10Z,13Z,16Z)-Docosapentaenoyl-CoA. (4Z,7Z,10Z,13Z,16Z)-Docosapentaenoyl-CoA + Acetyl-CoA <=> CoA + (6Z,9Z,12Z,15Z,18Z)-3-Oxotetracosapentaenoyl-CoA (R07953, EC 2.3.1.16). Catalysed by acetyl-CoA acyltransferase 1: KCT1.

Further reactions:
- Octadecanoyl-[acyl-carrier protein] => Oleoyl-[acyl-carrier protein]. Octadecanoyl-[acyl-carrier protein] + 2 Reduced ferredoxin + Oxygen + 2 H+ <=> Oleoyl-[acyl-carrier protein] + 2 Oxidized ferredoxin + 2 H2O (R03370, EC 1.14.19.2). Catalysed by acyl-[acyl-carrier protein] desaturase: PHATRDRAFT_9316.
- 3-Oxostearoyl-CoA + NADPH + H+ => NADP+ + 3-Hydroxyoctadecanoyl-CoA. 3-Oxostearoyl-CoA + NADPH + H+ <=> 3-Hydroxyoctadecanoyl-CoA + NADP+ (R07759, EC 1.1.1.330). Catalysed by 17beta-estradiol 17-dehydrogenase / very-long-chain 3-oxoacyl-CoA reductase: PHATRDRAFT_25360.
- Stearoyl-CoA => Oleoyl-CoA. Stearoyl-CoA + 2 Ferrocytochrome b5 + Oxygen + 2 H+ <=> Oleoyl-CoA + 2 Ferricytochrome b5 + 2 H2O (R02222, EC 1.14.19.1). Catalysed by stearoyl-CoA desaturase (Delta-9 desaturase): PTD9 (PHATRDRAFT_28797).
- Palmitoyl-CoA => Palmitoleoyl-CoA. Palmitoyl-CoA + 2 Ferrocytochrome b5 + Oxygen + 2 H+ <=> Palmitoleoyl-CoA + 2 Ferricytochrome b5 + 2 H2O (R12173, EC 1.14.19.1). Catalysed by stearoyl-CoA desaturase (Delta-9 desaturase): PTD9.

Other genes on the map:
- PHATRDRAFT_9255: hypothetical protein [K10249; EC 2.3.1.199]
